Hydrogen sulfide biosynthesis in Hymenobacter aquaticus

Class: Sulfur metabolism. Proteins placed by automatic annotation (unreviewed entries).

Sub-pathway: hydrogen sulfide from sulfite (NADPH route)
Step 1 of 1: assimilatory sulfite reductase (NADPH) (EC 1.8.1.2). Genes: cysI (E5K00_11285, A0A4Z0QAK4)
  hydrogen sulfide + 3 NADP(+) + 3 H2O = sulfite + 3 NADPH + 4 H(+) [RHEA:13801]
